Regulon: 494918 targets
Species: Arabidopsis lyrata
Database: PlantRegMap
Method: promoter motif matches that lie in conserved elements or pass the FunTFBS conservation filter

Targets with a functional binding site (FunTFBS) (2):
477029, 485085

Targets with a motif in a conserved element (97):
931998 481870 483121 483165 329010 943792 486120 893764 477561 941181 484201 490593 496067 471352 329112 312655 936489 494707 940372 889514 482810 943763 922801 321431 913079
474940 312863 483415 490231 493181 470438 471082 891217 472300 940783 486507 488508 477311 931906 486463 951637 324277 481588 482419 931381 941477 494724 935552 486245 921161
903036 492440 936070 925268 479270 493689 482879 920084 908084 952298 483697 496886 895001 485786 495879 493849 481346 315436 486038 318821 320665 355122 892333 932812 480470
933590 896254 931350 350146 931996 900724 933334 904771 911486 339925 940741 943791 950479 482286 350793 934916 913831 490564 486140 901814 486262 482809
